MapMan bin: Protein translocation > chloroplast > outer envelope TOC translocation system
Species: Glycine max
Database: MapMan bin assignment (PLAZA 5.0)
Identifier: 23.1.2
Parent bin: Protein translocation > chloroplast
Child terms with annotated genes: Protein translocation > chloroplast > outer envelope TOC translocation system > translocation channel (Toc75-III) (2); Protein translocation > chloroplast > outer envelope TOC translocation system > receptor GTPase (Toc90/120/132/159) (7); Protein translocation > chloroplast > outer envelope TOC translocation system > receptor GTPase (Toc33/Toc34) (2); Protein translocation > chloroplast > outer envelope TOC translocation system > regulatory factor (Toc12) (2); Protein translocation > chloroplast > outer envelope TOC translocation system > regulatory kinase (KOG1) (3)

Protein translocation > chloroplast > outer envelope TOC translocation system > translocation channel (Toc75-III) (2):
LOC100776079, LOC100794483

Protein translocation > chloroplast > outer envelope TOC translocation system > receptor GTPase (Toc90/120/132/159) (7):
LOC100777600, LOC100810931, LOC102668152, LOC100805258, LOC100807107, LOC100776898, LOC100796846

Protein translocation > chloroplast > outer envelope TOC translocation system > receptor GTPase (Toc33/Toc34) (2):
LOC100787890 LOC100782594

Protein translocation > chloroplast > outer envelope TOC translocation system > regulatory factor (Toc12) (2):
- Glyma.08G220000
- LOC100780336 (chaperone protein dnaJ 8, chloroplastic)

Protein translocation > chloroplast > outer envelope TOC translocation system > regulatory kinase (KOG1) (3):
LOC100789098, LOC100780636, LOC100789574
